One subsystem of AGORA2 Fusobacterium nucleatum 13 3C, a genome-scale metabolic model of Fusobacterium nucleatum 13 3C, version 2.01: 18 reactions and 2 genes.

reaction | equation | compartment | EC | gene rule | PMID
Hydrolysis of L-alanyl-L-aspartate | L-alanyl-L-aspartate + Water ⇌ L-alanine + L-aspartate | cytosol | 3.4.11.23 | HMPREF2085_RS05545 or HMPREF2085_RS03360 | -
Hydrolysis of L-alanyl-L-glutamine | L-alanyl-L-glutamine + Water ⇌ L-alanine + L-glutamine | cytosol | 3.4.11.23 | HMPREF2085_RS05545 or HMPREF2085_RS03360 | -
Hydrolysis of L-alanyl-L-glutamate | L-alanyl-L-glutamate + Water ⇌ L-alanine + L-glutamate | cytosol | 3.4.11.23 | HMPREF2085_RS05545 or HMPREF2085_RS03360 | -
Hydrolysis of L-alanylglycine | L-alanylglycine + Water ⇌ L-alanine + Glycine | cytosol | 3.4.11.23 | HMPREF2085_RS05545 or HMPREF2085_RS03360 | -
Hydrolysis of L-alanyl-L-histidine | L-alanyl-L-histidine + Water ⇌ L-alanine + L-histidine | cytosol | 3.4.11.23 | HMPREF2085_RS05545 or HMPREF2085_RS03360 | -
Hydrolysis of L-alanyl-L-leucine | L-alanyl-L-leucine + Water ⇌ L-alanine + L-leucine | cytosol | 3.4.11.23 | HMPREF2085_RS05545 or HMPREF2085_RS03360 | -
Hydrolysis of L-alanyl-L-threonine | L-alanyl-L-threonine + Water ⇌ L-alanine + L-threonine | cytosol | 3.4.11.23 | HMPREF2085_RS05545 or HMPREF2085_RS03360 | -
Hydrolysis of L-methionyl-L-alanine | Water + L-methionyl-L-alanine ⇌ L-alanine + L-methionine | cytosol | 3.4.11.23 | HMPREF2085_RS05545 or HMPREF2085_RS03360 | -
Hydrolysis of Glycyl-L-methionine | Glycyl-L-methionine + Water ⇌ Glycine + L-methionine | cytosol | 3.4.11.23 | HMPREF2085_RS05545 or HMPREF2085_RS03360 | -
Hydrolysis of Glycyl-L-asparagine | Glycyl-L-asparagine + Water ⇌ L-asparagine + Glycine | cytosol | 3.4.11.23 | HMPREF2085_RS05545 or HMPREF2085_RS03360 | -
Hydrolysis of Glycyl-L-aspartate | Glycyl-L-aspartate + Water ⇌ L-aspartate + Glycine | cytosol | 3.4.11.23 | HMPREF2085_RS05545 or HMPREF2085_RS03360 | -
Hydrolysis of Glycyl-L-glutamine | Glycyl-L-glutamine + Water ⇌ L-glutamine + Glycine | cytosol | 3.4.11.23 | HMPREF2085_RS05545 or HMPREF2085_RS03360 | -
Hydrolysis of Glycyl-L-glutamate | Glycyl-L-glutamate + Water ⇌ L-glutamate + Glycine | cytosol | 3.4.11.23 | HMPREF2085_RS05545 or HMPREF2085_RS03360 | -
Hydrolysis of Glycylleucine | Glycylleucine + Water ⇌ Glycine + L-leucine | cytosol | 3.4.11.2 | HMPREF2085_RS05545 or HMPREF2085_RS03360 | -
Hydrolysis of Glycylphenylalanine | Glycylphenylalanine + Water ⇌ Glycine + L-phenylalanine | cytosol | 3.4.11.2 | HMPREF2085_RS05545 or HMPREF2085_RS03360 | -
Hydrolysis of Prolylglycine | Glycylproline + Water ⇌ Glycine + L-proline | cytosol | 3.4.13.18 | HMPREF2085_RS05545 or HMPREF2085_RS03360 | -
Hydrolysis of Glycyl-L-tyrosine | Glycyl-L-tyrosine + Water ⇌ Glycine + L-tyrosine | cytosol | 3.4.11.23 | HMPREF2085_RS05545 or HMPREF2085_RS03360 | -
Gly-Cys aminopeptidase | Gly-Cys + Water → L-cysteine + Glycine | cytosol | - | HMPREF2085_RS05545 or HMPREF2085_RS03360 | -

Genes: HMPREF2085_RS05545, HMPREF2085_RS03360

Subsystem: Peptide metabolism